One subsystem of EMBL GEMs Leifsonia rubra CMS 76R, a genome-scale metabolic model of Leifsonia rubra CMS 76R: 5 reactions and 1 gene.
The model file names no subsystems; reactions are grouped by the subsystem or pathway that their identifiers have in BiGG, VMH, KEGG or MetaCyc, so a group may be only a fragment of its pathway.

reaction | equation | compartment | EC | gene rule | PMID
FAO11 | ATP + 8 Coenzyme A + 6 Flavin adenine dinucleotide oxidized + 7 H2O + Hexadecenoate (n-C16:1) + 7 Nicotinamide adenine dinucleotide -> 8 Acetyl-CoA + AMP + 6 Flavin adenine dinucleotide reduced + 7 H+ + 7 Nicotinamide adenine dinucleotide - reduced + Diphosphate | cytosol | - | - | -
Fatty acid oxidation (octadecanoate) | ATP + 9 Coenzyme A + 8 Flavin adenine dinucleotide oxidized + 8 H2O + 8 Nicotinamide adenine dinucleotide + Octadecanoate (n-C18:0) -> 9 Acetyl-CoA + AMP + 8 Flavin adenine dinucleotide reduced + 8 H+ + 8 Nicotinamide adenine dinucleotide - reduced + Diphosphate | cytosol | - | - | -
Fatty acid synthase  n C100 | 3 H+ + Malonyl-CoA + 2 Nicotinamide adenine dinucleotide phosphate - reduced + Octanoate (n-C8:0) -> CO2 + Coenzyme A + Decanoate (n-C10:0) + H2O + 2 Nicotinamide adenine dinucleotide phosphate | cytosol | 2.3.1.85 | - | -
Fatty acid synthase  n C120 | Decanoate (n-C10:0) + 3 H+ + Malonyl-CoA + 2 Nicotinamide adenine dinucleotide phosphate - reduced -> CO2 + Coenzyme A + Dodecanoate (n-C12:0) + H2O + 2 Nicotinamide adenine dinucleotide phosphate | cytosol | 2.3.1.85 | - | -
Fatty acid synthase  n C140 | Dodecanoate (n-C12:0) + 3 H+ + Malonyl-CoA + 2 Nicotinamide adenine dinucleotide phosphate - reduced -> CO2 + Coenzyme A + H2O + 2 Nicotinamide adenine dinucleotide phosphate + Tetradecanoate (n-C14:0) | cytosol | 2.3.1.85 | WP_021809755.1 | -

Subsystem: Fatty Acid Metabolism